Methylglyoxal degradation in Lophiostoma macrostomum CBS 122681

Class: Secondary metabolite metabolism. Proteins placed by automatic annotation (unreviewed entries).

Sub-pathway: (R)-lactate from methylglyoxal
Step 1 of 2: lactoylglutathione lyase (EC 4.4.1.5). Genes: K491DRAFT_600078 (A0A6A6T779)
  (R)-S-lactoylglutathione = methylglyoxal + glutathione [RHEA:19069]
Step 2 of 2: hydroxyacylglutathione hydrolase (EC 3.1.2.6). Genes: K491DRAFT_689700 (A0A6A6TFW4)
  an S-(2-hydroxyacyl)glutathione + H2O = a 2-hydroxy carboxylate + glutathione + H(+) [RHEA:21864]
